MapMan bin: Protein homeostasis > autophagy > phagophore expansion > ATG12-ATG5-ATG16 conjugation system > ubiquitin-fold protein (ATG12)
Species: Cenchrus purpureus
Database: MapMan bin assignment (PLAZA 5.0)
Identifier: 19.3.3.3.1
Parent bin: Protein homeostasis > autophagy > phagophore expansion > ATG12-ATG5-ATG16 conjugation system

Genes assigned to this bin (5):
- GWHGAORA025498
- GWHGAORA033606
- GWHGAORA033654
- GWHGAORA041276
- GWHGAORA041584
